Pathway: Mismatch repair - Pseudoxanthomonas mexicana
KEGG pathway pmex03430
Organism: Pseudoxanthomonas mexicana (Prokaryotes > Bacteria > other Gammaproteobacteria > Pseudoxanthomonas)
Derived from the reference map by orthology, which does not show that the pathway is active here.
Class: Genetic Information Processing > Replication and repair

DNA mismatch repair (MMR) is a highly conserved biological pathway that plays a key role in maintaining genomic stability. MMR corrects DNA mismatches generated during DNA replication, thereby preventing mutations from becoming permanent in dividing cells. MMR also suppresses homologous recombination and was recently shown to play a role in DNA damage signaling. Defects in MMR are associated with genome-wide instability, predisposition to certain types of cancer including HNPCC, resistance to certain chemotherapeutic agents, and abnormalities in meiosis and sterility in mammalian systems. The Escherichia coli MMR pathway has been extensively studied and is well characterized. In E. coli, the mismatch-activated MutS-MutL-ATP complex licenses MutH to incise the nearest unmethylated GATC sequence. UvrD and an exonuclease generate a gap. This gap is filled by pol III and DNA ligase. The GATC sites are then methylated by Dam. Several human MMR proteins have been identified based on their homology to E. coli MMR proteins. These include human homologs of MutS and MutL. Although E. coli MutS and MutL proteins are homodimers, human MutS and MutL homologs are heterodimers. The role of hemimethylated dGATC sites as a signal for strand discrimination is not conserved from E. coli to human. Human MMR is presumed to be nick-directed in vivo, and is thought to discriminate daughter and template strands using a strand-specific nick.

## Genes
mutS (H4W19_07385): DNA mismatch repair protein MutS [K03555]
mutL (H4W19_06975): DNA mismatch repair endonuclease MutL [K03572]
uvrD (H4W19_12035): DNA helicase II [K03657; EC 5.6.2.4]
sbcB (H4W19_03295): exodeoxyribonuclease I [K01141; EC 3.1.11.1]
H4W19_02050: exodeoxyribonuclease VII large subunit [K03601; EC 3.1.11.6]
H4W19_07880: exodeoxyribonuclease VII small subunit [K03602; EC 3.1.11.6]
recJ (H4W19_03565): single-stranded-DNA-specific exonuclease RecJ [K07462; EC 3.1.-.-]
ssb (H4W19_08610): single-stranded DNA-binding protein [K03111]
dnaE (H4W19_07850): DNA polymerase III subunit alpha [K02337; EC 2.7.7.7]
dnaN (H4W19_13140): DNA polymerase III subunit beta [K02338; EC 2.7.7.7]
dnaX (H4W19_01690): DNA polymerase III subunit gamma/tau [K02343; EC 2.7.7.7]
H4W19_07950: DNA polymerase III subunit delta [K02340; EC 2.7.7.7]
H4W19_01790: DNA polymerase III subunit delta' [K02341; EC 2.7.7.7]
dnaQ (H4W19_01420): DNA polymerase III subunit epsilon [K02342; EC 2.7.7.7]
H4W19_16575: DNA polymerase III subunit chi [K02339; EC 2.7.7.7]
ligA (H4W19_05800): NAD-dependent DNA ligase LigA [K01972; EC 6.5.1.2]
